TCA cycle in Phaeobacter porticola P97
Subsystem of EMBL GEMs Phaeobacter porticola P97, a genome-scale metabolic model of Phaeobacter porticola P97. It holds 3 reactions and 4 genes.
The model file names no subsystems; reactions are grouped by the subsystem or pathway that their identifiers have in BiGG, VMH, KEGG or MetaCyc, so a group may be only a fragment of its pathway.

1. Pyruvate carboxylase, EC 6.4.1.1
   ATP + Bicarbonate + Pyruvate => ADP + H+ + Oxaloacetate + Phosphate  (cytosol)
   Genes: WP_072504054.1

2. Pyruvate dehydrogenase (dihydrolipoamide dehydrogenase) reversible, EC 1.8.1.4
   Nicotinamide adenine dinucleotide + Dihydrolipoamide => H+ + Nicotinamide adenine dinucleotide - reduced + Lipoamide  (cytosol)
   Genes: WP_072504742.1 or WP_072505720.1

3. Oxoglutarate dehydrogenase (lipoamide), EC 1.2.4.2
   2-Oxoglutarate + H+ + Lipoamide <=> CO2 + S Succinyldihydrolipoamide  (cytosol)
   Genes: WP_072505716.1

Genes: WP_072505716.1, WP_072504054.1, WP_072504742.1, WP_072505720.1